Organism: Marchantia polymorpha
Source: MapMan bin assignment (PLAZA 5.0)

Genes assigned to this bin (2):
- Mapoly0045s0032
- Mapoly0071s0064

MapMan bin: Clade-specific metabolism > Brassicaceae > glucosinolate biosynthesis > gamma-glutamyl peptidase
Identifier: 30.1.1.7
Parent bin: Clade-specific metabolism > Brassicaceae > glucosinolate biosynthesis
